Chromatin organisation > post-translational histone modification > histone phosphorylation > protein kinase (MLK)
Coffea canephora, MapMan bin assignment (PLAZA 5.0)

Identifier: 12.3.5.2
Parent bin: Chromatin organisation > post-translational histone modification > histone phosphorylation

Genes assigned to this bin (4):
- Cc01_g01010
- Cc04_g02650
- Cc06_g22930
- Cc08_g09840
